Pentose phosphate pathway in Apium graveolens

Class: Carbohydrate degradation. Proteins placed by automatic annotation (unreviewed entries).

Sub-pathway: D-ribulose 5-phosphate from D-glucose 6-phosphate (oxidative stage)
Step 1 of 3: glucose-6-phosphate dehydrogenase (NADP(+)) (EC 1.1.1.49); glucose-6-phosphate dehydrogenase [NAD(P)(+)] (EC 1.1.1.363). Genes: AG4045_010793 (A0A6L5BAT5)
  D-glucose 6-phosphate + NADP(+) = 6-phospho-D-glucono-1,5-lactone + NADPH + H(+) [RHEA:15841]
